Pyridoxal 5'-phosphate salvage in Natronosporangium hydrolyticum

Class: Cofactor metabolism. Proteins placed by automatic annotation (unreviewed entries).

Sub-pathway: pyridoxal 5'-phosphate from pyridoxine 5'-phosphate
Step 1 of 1: pyridoxal 5'-phosphate synthase (EC 1.4.3.5). Genes: pdxH (JQS43_23640, A0A895YNJ3)
  pyridoxine 5'-phosphate + O2 = pyridoxal 5'-phosphate + H2O2 [RHEA:15149]
  pyridoxamine 5'-phosphate + O2 + H2O = pyridoxal 5'-phosphate + H2O2 + NH4(+) [RHEA:15817]
